Methylglyoxal Metabolism in Echinicola pacifica DSM 19836
Subsystem of EMBL GEMs Echinicola pacifica DSM 19836, a genome-scale metabolic model of Echinicola pacifica DSM 19836. It holds 6 reactions and 6 genes.
The model file names no subsystems; reactions are grouped by the subsystem or pathway that their identifiers have in BiGG, VMH, KEGG or MetaCyc, so a group may be only a fragment of its pathway.

reaction | equation | compartment | EC | gene rule | PMID
MGSA: Methylglyoxal synthase | Dihydroxyacetone phosphate => Methylglyoxal + Phosphate | cytosol | 4.2.3.3 | WP_018473070.1 or WP_018473159.1 (can also be spontaneous) | -
ALR2: Aldose reductase (methylglyoxal) | H+ + Methylglyoxal + NADPH => Acetol + NADP+ | cytosol | 1.1.1.- | WP_018474746.1 | -
LALDO2x: D-Lactaldehyde:NAD+ 1-oxidoreductase | H+ + Methylglyoxal + NADH => D-Lactaldehyde + NAD+ | cytosol | 1.1.1.79 | - | -
LALDO3: L-Lactaldehyde:NADP+ 1-oxidoreductase | H+ + Methylglyoxal + NADPH => L-Lactaldehyde + NADP+ | cytosol | 1.2.1.49 | WP_018473451.1 | -
LGTHL: Lactoylglutathione lyase | Reduced glutathione + Methylglyoxal => (R)-S-Lactoylglutathione | cytosol | 4.4.1.5 | WP_018473143.1 | -
GLYOX: Hydroxyacylglutathione hydrolase | H2O + (R)-S-Lactoylglutathione => Reduced glutathione + H+ + D-Lactate | cytosol | 3.1.2.6 | WP_018473083.1 | -